Inorganic Ion Transport and Metabolism in Saprospira grandis str Lewin
Subsystem of EMBL GEMs Saprospira grandis str Lewin, a genome-scale metabolic model of Saprospira grandis str Lewin. It holds 31 reactions and 7 genes.
The model file names no subsystems; reactions are grouped by the subsystem or pathway that their identifiers have in BiGG, VMH, KEGG or MetaCyc, so a group may be only a fragment of its pathway.

1. Calcium / sodium antiporter (1:1)
   Calcium [cytosol] + Sodium [periplasm] <-> Sodium [cytosol] + Calcium [periplasm]
   Genes: WP_015692676.1

2. Chloride transport out via proton antiport (2:1) (periplasm)
   H+ [cytosol] + 2 Chloride [periplasm] -> 2 Chloride [cytosol] + H+ [periplasm]

3. Copper transport in via permease (no H+)
   Cu2+ [periplasm] -> Cu2+ [cytosol]
   Genes: WP_015694115.1

4. 23dhbsz3  Fe III import
   H+ [periplasm] + 2-3-dihydroxybenzoylserine trimer-Fe-III [extracellular space] -> H+ [cytosol] + 2-3-dihydroxybenzoylserine trimer-Fe-III [periplasm]

5. 23dhbsz3 Fe III transport via ABC system periplasm
   ATP [cytosol] + H2O [cytosol] + 2-3-dihydroxybenzoylserine trimer-Fe-III [periplasm] -> ADP [cytosol] + H+ [cytosol] + Phosphate [cytosol] + 2-3-dihydroxybenzoylserine trimer-Fe-III [cytosol]

6. Fe3dhbzs3 Fe III reduction and offloading
   Reduced riboflavin + 2 2-3-dihydroxybenzoylserine trimer-Fe-III -> 2 Fe2+ + 2 H+ + Riboflavin + 2 2-3-dihydroxybenzoylserine trimer  (cytosol)

7. 23DHBS polymer hydrolase
   H2O + 2-3-dihydroxybenzoylserine trimer -> 2,3-dihydroxybenzoylserine + 2-3-dihydroxybenzoylserine dimer  (cytosol)

8. 23DHBS polymer hydrolase
   H2O + 2-3-dihydroxybenzoylserine dimer -> 2 2,3-dihydroxybenzoylserine  (cytosol)

9. Iron (Fe+2) transport out via proton antiport (periplasm)
   Fe2+ [cytosol] + H+ [periplasm] -> H+ [cytosol] + Fe2+ [periplasm]
   Genes: WP_015694149.1

10. Iron (+2) transport in via permease (no H+)
   Fe2+ [periplasm] -> Fe2+ [cytosol]
   Genes: WP_015694115.1

11. Iron (III) transport via ABC system (periplasm to cytoplasm), EC 3.6.3.30
   ATP [cytosol] + H2O [cytosol] + Fe3+ [periplasm] -> ADP [cytosol] + Fe3+ [cytosol] + H+ [cytosol] + Phosphate [cytosol]

12. Fe-enterobactin transport via ABC system (periplasm), EC 3.6.3.34
   ATP [cytosol] + H2O [cytosol] + Fe-enterobactin [periplasm] -> ADP [cytosol] + Fe-enterobactin [cytosol] + H+ [cytosol] + Phosphate [cytosol]

13. Fe-enterobactin reduction (Fe(III)-unloading)
   2 Fe-enterobactin + Reduced riboflavin -> 2 Enterochelin + 2 Fe2+ + 2 H+ + Riboflavin  (cytosol)

14. Enterochelin transport (secretion periplasm)
   Enterochelin [periplasm] + H+ [periplasm] -> H+ [cytosol] + Enterochelin [extracellular space]

15. Potassium transport in via proton symport (periplasm)
   H+ [periplasm] + Potassium [periplasm] -> H+ [cytosol] + Potassium [cytosol]
   Genes: WP_014373023.1 or WP_015693223.1 or (WP_014373023.1 and WP_014373024.1)

16. Sodium transport out via proton antiport (cytoplasm to periplasm)
   Sodium [cytosol] + H+ [periplasm] -> H+ [cytosol] + Sodium [periplasm]
   Genes: WP_015693176.1

17. Ammonia reversible transport (periplasm)
   Ammonium [periplasm] <-> Ammonium [cytosol]
   Genes: none (spontaneous)

18. Nickle (Ni+2) transport out via proton antiport (periplasm)
   Nickel [cytosol] + H+ [periplasm] -> H+ [cytosol] + Nickel [periplasm]
   Genes: WP_015694149.1

19. O2 transport via diffusion (periplasm)
   O2 [periplasm] <-> O2 [cytosol]
   Genes: none (spontaneous)

20. Salmochelin S4 Fe III transport via ABC system periplasm
   ATP [cytosol] + H2O [cytosol] + Salmochelin-S4-Fe-III [periplasm] -> ADP [cytosol] + H+ [cytosol] + Phosphate [cytosol] + Salmochelin-S4-Fe-III [cytosol]

21. Salmochelin S4 Fe III reduction Fe III unloading
   Reduced riboflavin + 2 Salmochelin-S4-Fe-III -> 2 Fe2+ + 2 H+ + Riboflavin + 2 Salmochelin-S4  (cytosol)

22. Salmochelin S4 transport secretion periplasm
   H+ [periplasm] + Salmochelin-S4 [periplasm] -> H+ [cytosol] + Salmochelin-S4 [extracellular space]

23. Sulfate transport in via proton symport (periplasm to cytoplasm)
   H+ [periplasm] + Sulfate [periplasm] -> H+ [cytosol] + Sulfate [cytosol]

24. Cadmium (Cd+2) transport out via proton antiport (periplasm)
   Cadmium [cytosol] + H+ [periplasm] -> H+ [cytosol] + Cadmium [periplasm]
   Genes: WP_015694149.1

25. Cadmium (+2) transport in via permease (no H+)
   Cadmium [periplasm] -> Cadmium [cytosol]
   Genes: WP_015694115.1

26. Cobalt (Co+2) transport out via proton antiport (periplasm)
   Co2+ [cytosol] + H+ [periplasm] -> H+ [cytosol] + Co2+ [periplasm]
   Genes: WP_015694149.1

27. Cobalt transport in via permease (no H+)
   Co2+ [periplasm] -> Co2+ [cytosol]
   Genes: WP_015694115.1

28. Manganese (Mn+2) transport out via proton antiport (periplasm)
   Mn2+ [cytosol] + H+ [periplasm] -> H+ [cytosol] + Mn2+ [periplasm]
   Genes: WP_015694149.1

29. Manganese transport in via permease (no H+)
   Mn2+ [periplasm] -> Mn2+ [cytosol]
   Genes: WP_015694115.1

30. Zinc (Zn+2) transport out via proton antiport (periplasm)
   Zinc [cytosol] + H+ [periplasm] -> H+ [cytosol] + Zinc [periplasm]
   Genes: WP_015694149.1

31. Zinc transport in via permease (no H+)
   Zinc [periplasm] -> Zinc [cytosol]
   Genes: WP_015694115.1